Target: XDH
Organism: Homo sapiens
Evidence: text mining, prediction, high-throughput screens or automatic expansion of pathway diagrams; not curated as such by hand
Identifier: P47989
Protein name: Xanthine dehydrogenase/oxidase

Text-mined or predicted regulation:
1. CEBPB (CCAAT/enhancer-binding protein beta) induces transcription of XDH [ExTRI, GEREDB; PMID 16452486]
2. CEBPG (CCAAT/enhancer-binding protein gamma) induces transcription of XDH [ExTRI; PMID 9512555]
3. Transcription factors without a cited paper, each regulates transcription of XDH: CTCF, EGR1, ESR1, FOXA1, STAT1, TP53 [PAZAR, DoRothEA confidence D]; EP300 [ENCODE-distal]; STAT3, TP63 [ReMap, DoRothEA confidence D]; USF1 [RegNetwork, TRED, DoRothEA confidence D]